Receptor: Os01g0866300
Organism: Oryza sativa Japonica Group

Ligands in cell-cell communication lists:
Os01g0963300: listed by PlantPhoneDB; from orthologs